# Arginine and proline metabolism - Candidatus Pelagisphaera phototrophica
KEGG pathway ppht00330
Organism: Candidatus Pelagisphaera phototrophica (Prokaryotes > Bacteria > Verrucomicrobiota > Pelagisphaera)
Projected from a reference pathway through KEGG orthologs, so not all of it need apply to this organism.
Class: Metabolism > Amino acid metabolism

## Proline biosynthesis, glutamate => proline (module M00015, complete in this genome)
(1) L-Glutamate => L-Glutamyl 5-phosphate. ATP + L-Glutamate <=> ADP + L-Glutamyl 5-phosphate (R00239, EC 2.7.2.11). Catalysed by glutamate 5-kinase: proB (GA004_17555).
(2) L-Glutamyl 5-phosphate => L-Glutamate 5-semialdehyde. L-Glutamate 5-semialdehyde + Orthophosphate + NADP+ <=> L-Glutamyl 5-phosphate + NADPH + H+ (R03313, EC 1.2.1.41). Catalysed by glutamate-5-semialdehyde dehydrogenase: GA004_00090.
(3) L-Glutamate 5-semialdehyde <=> (S)-1-Pyrroline-5-carboxylate. L-Glutamate 5-semialdehyde <=> (S)-1-Pyrroline-5-carboxylate + H2O (R03314). Non-enzymatic.
(4) (S)-1-Pyrroline-5-carboxylate <=> L-Proline. L-Proline + NADP+ <=> (S)-1-Pyrroline-5-carboxylate + NADPH + H+ (R01251, EC 1.5.1.2). Catalysed by pyrroline-5-carboxylate reductase: proC (GA004_06385).

## Further reactions
  L-Arginine => Agmatine. L-Arginine <=> Agmatine + CO2 (R00566, EC 4.1.1.19). Catalysed by arginine decarboxylase: speA (GA004_08900).
  N4-Acetylaminobutanal => 4-Acetamidobutanoate. N4-Acetylaminobutanal + NAD+ + H2O <=> 4-Acetamidobutanoate + NADH + H+ (R05050, EC 1.2.1.3). Catalysed by aldehyde dehydrogenase (NAD+): GA004_10020.
  (S)-1-Pyrroline-5-carboxylate <=> L-Proline. L-Proline + NAD+ <=> (S)-1-Pyrroline-5-carboxylate + NADH + H+ (R01248, EC 1.5.1.2). Catalysed by pyrroline-5-carboxylate reductase: proC.
  4-Guanidinobutanamide => 4-Guanidinobutanoate. 4-Guanidinobutanamide + H2O <=> 4-Guanidinobutanoate + Ammonia (R03180, EC 3.5.1.4). Catalysed by amidase: GA004_02670, GA004_02675, GA004_02680, GA004_02685, GA004_02690, GA004_02705, GA004_08075, GA004_09160, GA004_09165, GA004_09180, GA004_09185.
  4-Aminobutyraldehyde => 4-Aminobutanoate. 4-Aminobutyraldehyde + NADP+ + H2O <=> 4-Aminobutanoate + NADPH + H+ (R01986, EC 1.2.1.3). Catalysed by aldehyde dehydrogenase (NAD+): GA004_10020.
  4-Aminobutyraldehyde => 4-Aminobutanoate. 4-Aminobutyraldehyde + NAD+ + H2O <=> 4-Aminobutanoate + NADH + H+ (R02549, EC 1.2.1.3). Catalysed by aldehyde dehydrogenase (NAD+): GA004_10020.
  Agmatine => N1-[(S)-3-amino-3-carboxypropyl]agmatine. N1-[(S)-3-amino-3-carboxypropyl]agmatine + NADP+ + H2O <=> Agmatine + L-Aspartate 4-semialdehyde + NADPH + H+ (R13291, EC 1.5.1.55). Catalysed by carboxyaminopropylagmatine dehydrogenase: GA004_06955.
  N1-[(S)-3-amino-3-carboxypropyl]agmatine => N1-(3-Aminopropyl)agmatine. N1-[(S)-3-amino-3-carboxypropyl]agmatine <=> N1-(3-Aminopropyl)agmatine + CO2 (R13284, EC 4.1.1.127). Catalysed by carboxyaminopropylagmatine decarboxylase: nspC (GA004_06950).
  N1-(3-Aminopropyl)agmatine => Urea + Spermidine. N1-(3-Aminopropyl)agmatine + H2O <=> Spermidine + Urea (R10347, EC 3.5.3.24). Catalysed by N1-aminopropylagmatine ureohydrolase: speB (GA004_06945).
  Creatinine <=> Creatine. Creatinine + H2O <=> Creatine (R01884, EC 3.5.2.10). Catalysed by creatinine amidohydrolase: GA004_10745.
  Creatinine => N-Methylhydantoin. Creatinine + H2O <=> N-Methylhydantoin + Ammonia (R02922, EC 3.5.4.21). Catalysed by cytosine/creatinine deaminase: GA004_10730.
  L-1-Pyrroline-3-hydroxy-5-carboxylate => Hydroxyproline. Hydroxyproline + NAD+ <=> L-1-Pyrroline-3-hydroxy-5-carboxylate + NADH + H+ (R03291, EC 1.5.1.2). Catalysed by pyrroline-5-carboxylate reductase: proC.
  L-1-Pyrroline-3-hydroxy-5-carboxylate => Hydroxyproline. Hydroxyproline + NADP+ <=> L-1-Pyrroline-3-hydroxy-5-carboxylate + NADPH + H+ (R03293, EC 1.5.1.2). Catalysed by pyrroline-5-carboxylate reductase: proC.
  L-erythro-4-Hydroxyglutamate => (4R)-4-Hydroxy-2-oxoglutarate. L-erythro-4-Hydroxyglutamate + 2-Oxoglutarate <=> (4R)-4-Hydroxy-2-oxoglutarate + L-Glutamate (R05052, EC 2.6.1.1). Catalysed by aspartate aminotransferase: GA004_02220.

## Modules complete in this genome
  Proline biosynthesis, glutamate => proline (M00015)
